Organism: Chenopodium quinoa
Source: MapMan bin assignment (MapMan store resource 546)

Genes assigned to this bin (9):
aur62007202-ra, aur62034354-ra, aur62001415-ra, aur62023374-ra, aur62024826-ra, aur62018800-ra, aur62032389-ra, aur62022355-ra, aur62013782-ra

MapMan bin: Multi-process regulation > SnRK1-kinase regulatory system > regulatory protein (FLZ) of SnRK1 complex
Identifier: 27.3.3
Parent bin: Multi-process regulation > SnRK1-kinase regulatory system
